D-ribose degradation in Naganishia liquefaciens

Class: Carbohydrate metabolism. Proteins placed by automatic annotation (unreviewed entries).

Sub-pathway: D-ribose 5-phosphate from beta-D-ribopyranose
Step 2 of 2: ribokinase (EC 2.7.1.15). Genes: NliqN6_5297 (A0A8H3TX87)
  D-ribose + ATP = D-ribose 5-phosphate + ADP + H(+) [RHEA:13697]
